Organism: Allomicrovenator marinus. Proteins placed by automatic annotation (unreviewed entries).

Sub-pathway: heme O from protoheme
Step 1 of 1: heme o synthase (EC 2.5.1.141). Genes: ctaB (FRD01_04885, A0A5B8XT23)
  heme b + (2E,6E)-farnesyl diphosphate + H2O = Fe(II)-heme o + diphosphate [RHEA:28070]

Pathway: heme O biosynthesis (porphyrin-containing compound metabolism) in Allomicrovenator marinus.
